Teichoic acid biosynthesis in Paenibacillus kribbensis

Class: Cell wall biogenesis. Proteins placed by automatic annotation (unreviewed entries).

Member: N-acetylglucosaminyldiphosphoundecaprenol N-acetyl-beta-D-mannosaminyltransferase (EC 2.4.1.187). Genes: B4V02_02095 (A0A222WTJ8)
  UDP-N-acetyl-alpha-D-mannosamine + N-acetyl-alpha-D-glucosaminyl-di-trans,octa-cis-undecaprenyl diphosphate = N-acetyl-beta-D-mannosaminyl-(1->4)-N-acetyl-alpha-D-glucosaminyl di-trans,octa-cis-undecaprenyl diphosphate + UDP + H(+) [RHEA:16053]
